Fatty Acid Metabolism in Mycobacterium aurum NCTC 10437
Subsystem of EMBL GEMs Mycobacterium aurum NCTC 10437, a genome-scale metabolic model of Mycobacterium aurum NCTC 10437. It holds 12 reactions and 8 genes.
The model file names no subsystems; reactions are grouped by the subsystem or pathway that their identifiers have in BiGG, VMH, KEGG or MetaCyc, so a group may be only a fragment of its pathway.

- H+ + NADPH + O2 + Palmitoyl-CoA (n-C16:0CoA) → 2 H2O + Hexadecenoyl-CoA (n-C16:1CoA) + NADP+ in the cytosol. Palmitoyl CoA desaturase  n C160CoA   n C161CoA (EC 1.14.19.1), encoded by WP_048630351.1.
- H+ + NADPH + O2 + Stearoyl-CoA (n-C18:0CoA) → 2 H2O + NADP+ + Octadecenoyl-CoA (n-C18:1CoA) in the cytosol. Stearoyl CoA desaturase  n C180CoA   n C181CoA (EC 1.14.19.1), encoded by WP_048633562.1 or WP_048635213.1.
- ATP + 7 CoA + 6 FAD + 6 H2O + 6 NAD+ + Tetradecanoate (n-C14:0) → 7 Acetyl-CoA + AMP + 6 FADH2 + 6 H+ + 6 NADH + Diphosphate in the cytosol. Fatty acid oxidation (tetradecanoate), encoded by WP_048632324.1 and WP_048633520.1 and WP_048633521.1 and WP_048634361.1.
- ATP + 9 CoA + 7 FAD + 8 H2O + 8 NAD+ + Octadecenoate (n-C18:1) → 9 Acetyl-CoA + AMP + 7 FADH2 + 8 H+ + 8 NADH + Diphosphate in the cytosol. FAO10, encoded by WP_048632324.1 and WP_048633520.1 and WP_048633521.1 and WP_048634361.1.
- ATP + 8 CoA + 6 FAD + 7 H2O + Hexadecenoate (n-C16:1) + 7 NAD+ → 8 Acetyl-CoA + AMP + 6 FADH2 + 7 H+ + 7 NADH + Diphosphate in the cytosol. FAO11, encoded by WP_048632324.1 and WP_048633520.1 and WP_048633521.1 and WP_048634361.1.
- H+ + Malonyl-CoA → Acetyl-CoA + CO2 in the cytosol. Malonyl-CoA Decarboxylase cytoplasmic (EC 4.1.1.9), encoded by WP_048632384.1.
- H2O + Phosphatidyl 1D myo inositol → 1,2-Diacyl-sn-glycerol (dihexadecanoyl, n-C16:0) + H+ + 1D-myo-Inositol 1-phosphate in the cytosol. PLCD, no gene assigned.
- H2O + Phosphatidylethanolamine (dihexadecanoyl, n-C16:0) → 2-Acyl-sn-glycero-3-phosphoethanolamine (n-C16:0) + H+ + Hexadecanoate (n-C16:0) in the cytosol. PLIPA1E160 (EC 3.1.1.32), no gene assigned.
- ATP + 8 CoA + 7 FAD + 7 H2O + Hexadecanoate (n-C16:0) + 7 NAD+ → 8 Acetyl-CoA + AMP + 7 FADH2 + 7 H+ + 7 NADH + Diphosphate in the cytosol. Fatty acid oxidation (n-C16:0), encoded by WP_048632324.1 and WP_048633520.1 and WP_048633521.1 and WP_048634361.1.
- H2O + Phosphatidylethanolamine (dioctadecanoyl, n-C18:0) → 2-Acyl-sn-glycero-3-phosphoethanolamine (n-C18:0) + H+ + Octadecanoate (n-C18:0) in the cytosol. PLIPA1E180 (EC 3.1.1.32), no gene assigned.
- ATP + 9 CoA + 8 FAD + 8 H2O + 8 NAD+ + Octadecanoate (n-C18:0) → 9 Acetyl-CoA + AMP + 8 FADH2 + 8 H+ + 8 NADH + Diphosphate in the cytosol. Fatty acid oxidation (octadecanoate), encoded by WP_048632324.1 and WP_048633520.1 and WP_048633521.1 and WP_048634361.1.
- 3 H+ + Malonyl-CoA + 2 NADPH + Octadecanoate (n-C18:0) → CO2 + CoA + H2O + 2 NADP+ + Arachidic acid in the cytosol. FAS200, no gene assigned.